Organism: Durio zibethinus
Source: MapMan bin assignment (PLAZA 5.0)

Import karyopherin (10):
Duzib052G0350, Duzib128G0128, Duzib128G0314, Duzib128G1800, Duzib133G0948, Duzib138G0536, Duzib151G0045, Duzib177G0152, Duzib177G0169, Duzib212G0362

Export karyopherin (2):
Duzib133G0673, Duzib138G1559

Export karyopherin (2):
Duzib160G0875, Duzib235G0347

Karyopherin (2):
Duzib106G0267, Duzib177G0982

Karyopherin (1):
Duzib177G1205

Export karyopherin (2):
Duzib114G0344, Duzib128G2024

Karyopherin (3):
Duzib084G0573, Duzib138G0185, Duzib205G0385

Karyopherin (1):
Duzib151G1192

Import karyopherin (7):
Duzib205G0514, Duzib084G0676, Duzib128G0688, Duzib106G1647, Duzib084G1392, Duzib093G2012, Duzib205G1706

Import karyopherin (2):
Duzib052G0573, Duzib093G0144

Import karyopherin (4):
Duzib150G1620, Duzib168G1626, Duzib170G0163, Duzib177G0002

Import karyopherin (1):
Duzib251G0663

Import karyopherin (1):
Duzib248G1558

Import karyopherin (2):
Duzib093G0324, Duzib128G0341

Import karyopherin (3):
Duzib212G1023, Duzib151G0845, Duzib268G0977

Export karyopherin (2):
Duzib177G0222 Duzib128G0913

MapMan bin: Protein translocation > nucleus > nucleocytoplasmic transport > cargo receptor activities
Identifier: 23.5.1.2
Parent bin: Protein translocation > nucleus > nucleocytoplasmic transport
Child terms with annotated genes: Protein translocation > nucleus > nucleocytoplasmic transport > cargo receptor activities > import karyopherin (IMPA) (10); Protein translocation > nucleus > nucleocytoplasmic transport > cargo receptor activities > export karyopherin (XPO2) (2); Protein translocation > nucleus > nucleocytoplasmic transport > cargo receptor activities > export karyopherin (XPO3/XPOT) (2); Protein translocation > nucleus > nucleocytoplasmic transport > cargo receptor activities > transport karyopherin (XPO4) (2); Protein translocation > nucleus > nucleocytoplasmic transport > cargo receptor activities > transport karyopherin (XPO5) (1); Protein translocation > nucleus > nucleocytoplasmic transport > cargo receptor activities > export karyopherin (XPO7) (2); Protein translocation > nucleus > nucleocytoplasmic transport > cargo receptor activities > transport karyopherin (TNPO3) (3); Protein translocation > nucleus > nucleocytoplasmic transport > cargo receptor activities > transport karyopherin (PLANTKAP) (1); Protein translocation > nucleus > nucleocytoplasmic transport > cargo receptor activities > import karyopherin (IMB1) (7); Protein translocation > nucleus > nucleocytoplasmic transport > cargo receptor activities > import karyopherin (IMB2) (2); Protein translocation > nucleus > nucleocytoplasmic transport > cargo receptor activities > import karyopherin (IMB3) (4); Protein translocation > nucleus > nucleocytoplasmic transport > cargo receptor activities > import karyopherin (IMB4) (1); Protein translocation > nucleus > nucleocytoplasmic transport > cargo receptor activities > import karyopherin (IMB5) (1); Protein translocation > nucleus > nucleocytoplasmic transport > cargo receptor activities > import karyopherin (KA120) (2); Protein translocation > nucleus > nucleocytoplasmic transport > cargo receptor activities > import karyopherin (SAD2/EMA1) (3); Protein translocation > nucleus > nucleocytoplasmic transport > cargo receptor activities > export karyopherin (XPO1) (2)
